Organism: Malus domestica
Source: MapMan bin assignment (PLAZA 5.0)

Genes assigned to this bin (2):
- MD17G1097000
- MD09G1109000

MapMan bin: Protein homeostasis > ubiquitin-proteasome system > ubiquitin-fold protein conjugation > RUB/NEDD8 conjugation (neddylation) > RUB activating E1 heterodimer > small component AXR1/AXL
Identifier: 19.2.2.3.2.2
Parent bin: Protein homeostasis > ubiquitin-proteasome system > ubiquitin-fold protein conjugation > RUB/NEDD8 conjugation (neddylation) > RUB activating E1 heterodimer
